L-rhamnose metabolism in Paraburkholderia steynii

Class: Carbohydrate metabolism. Proteins placed by automatic annotation (unreviewed entries).

Member: L-rhamnose mutarotase (EC 5.1.3.32). Genes: rhaM (BZM27_39155, A0A4R0XCX4), rhaM (SAMN04487926_1367, A0A7Z7FLT6)
  alpha-L-rhamnose = beta-L-rhamnose [RHEA:25584]
